Exopolysaccharide biosynthesis - Polynucleobacter arcticus
KEGG pathway pard00543
Organism: Polynucleobacter arcticus (Prokaryotes > Bacteria > Betaproteobacteria > Polynucleobacter)
Genes are placed on KEGG's reference pathway by orthology. The organism may not use every step.
Class: Metabolism > Glycan biosynthesis and metabolism

## Genes
pgaC (DN92_01895): poly-beta-1,6 N-acetyl-D-glucosamine synthase [K11936; EC 2.4.1.-]
cysE (DN92_05975): serine O-acetyltransferase [K00640; EC 2.3.1.30]
